Gluconeogenesis in Crinalium epipsammum PCC 9333

Genome GCF_000317495.1 (Cyanobacteriota); 3 of 6 orthologous groups present.

- PpsA, Phosphoenolpyruvate synthase/pyruvate phosphate dikinase (COG0574; EC 2.7.9.1;EC 2.7.9.2): CRI9333_RS07280 (WP_041225979.1, 978 aa), CRI9333_RS18315 (WP_015204662.1, 811 aa)
  pyruvate + phosphate + ATP = phosphoenolpyruvate + AMP + diphosphate + H(+); pyruvate + ATP + H2O = phosphoenolpyruvate + AMP + phosphate + 2 H(+)
- Fbp, Fructose-1,6-bisphosphatase (COG0158; EC 3.1.3.11): CRI9333_RS17645 (WP_015204538.1, 354 aa)
  beta-D-fructose 1,6-bisphosphate + H2O = beta-D-fructose 6-phosphate + phosphate
- SuhB, Archaeal fructose-1,6-bisphosphatase (COG0483; EC 3.1.3.11): CRI9333_RS11480 (WP_015203333.1, 270 aa), CRI9333_RS19765 (WP_015204936.1, 272 aa)
  beta-D-fructose 1,6-bisphosphate + H2O = beta-D-fructose 6-phosphate + phosphate
Not found in this genome: PckA (COG1866), PckG (COG1274), FbpC (COG3855)
